One subsystem of AGORA2 Lactobacillus jensenii 269 3, a genome-scale metabolic model of Lactobacillus jensenii 269 3, version 2.01: 18 reactions and 1 gene.
Reactions are grouped by the subsystem they have in other AGORA2 strains.

1. Hydroxybenzoate octaprenyltransferase, EC 2.5.1.39
   4-hydroxybenzoate + all-trans-Octaprenyl diphosphate → 3-Octaprenyl-4-hydroxybenzoate + Diphosphate  (cytoplasm)

2. Octaprenyl-hydroxybenzoate decarboxylase, EC 4.1.1.-
   3-Octaprenyl-4-hydroxybenzoate + H+ → 2-Octaprenylphenol + CO2  (cytoplasm)

3. 2-Octaprenylphenol hydroxylase (anaerobic)
   2-Octaprenylphenol + 2 ATP + 3 H2O + NAD+ → 2-Octaprenyl-6-hydroxyphenol + 2 ADP + 3 H+ + NADH + 2 phosphate  (cytoplasm)

4. 2-octaprenyl-6-hydroxyphenol methylase, EC 2.1.1.222, 2.1.1.64
   2-Octaprenyl-6-hydroxyphenol + S-Adenosyl-L-methionine → 2-Octaprenyl-6-methoxyphenol + S-Adenosyl-L-homocysteine + H+  (cytoplasm)

5. 2-octaprenyl-6-methoxyphenol hydroxylase (anaerobic), EC 1.14.13.-
   2-Octaprenyl-6-methoxyphenol + 2 ATP + 3 H2O + NAD+ → 2-Octaprenyl-6-methoxy-1,4-benzoquinol + 2 ADP + 3 H+ + NADH + 2 phosphate  (cytoplasm)

6. 2-Octaprenyl-6-methoxy-benzoquinol methylase, EC 2.1.1.201
   2-Octaprenyl-6-methoxy-1,4-benzoquinol + S-Adenosyl-L-methionine → 2-Octaprenyl-3-methyl-6-methoxy- 1,4-benzoquinol + S-Adenosyl-L-homocysteine + H+  (cytoplasm)

7. 2-Octaprenyl-3-methyl-6-methoxy-1,4-benzoquinol hydroxylase (anaerobic), EC 1.14.13.-
   2-Octaprenyl-3-methyl-6-methoxy- 1,4-benzoquinol + 2 ATP + 3 H2O + NAD+ → 2-Octaprenyl-3-methyl-5-hydroxy-6-methoxy-1,4-benzoquinol + 2 ADP + 3 H+ + NADH + 2 phosphate  (cytoplasm)

8. 3-Dimethylubiquinonol 3-methyltransferase, EC 2.1.1.64
   2-Octaprenyl-3-methyl-5-hydroxy-6-methoxy-1,4-benzoquinol + S-Adenosyl-L-methionine → S-Adenosyl-L-homocysteine + H+ + Ubiquinol-8  (cytoplasm)

9. S-adenosylmethione:2-demthylmenaquinone methyltransferase (menaquinone 7), reversed, EC 2.1.1.163
   S-Adenosyl-L-homocysteine + H+ + Menaquinone 7 → 2-Demethylmenaquinone 7 + S-Adenosyl-L-methionine  (cytoplasm)

10. 1,4-dihydroxy-2-naphthoate polyprenyltransferase, EC 2.5.1.74
   2-Demethylmenaquinone 7 + CO2 + NADH + Diphosphate → 1,4-Dihydroxy-2-naphthoate + all-trans-Heptaprenyl diphosphate + NAD+  (cytoplasm)

11. 1,4-dihydroxy-2-naphthoate octaprenyltransferase
   1,4-Dihydroxy-2-naphthoate + all-trans-Octaprenyl diphosphate → 2-Demethylmenaquinone 8 + CO2 + H+ + Diphosphate  (cytoplasm)
   Genes: 596325.3.926.peg

12. S-adenosylmethione:2-demthylmenaquinole methyltransferase (menaquinone 8), EC 2.1.1.163
   2-Demethylmenaquinol 8 + S-Adenosyl-L-methionine → S-Adenosyl-L-homocysteine + H+ + Menaquinol 8  (cytoplasm)

13. 4-hydroxybenzoate:pyruvate ligase, reversible
   4-hydroxybenzoate + Pyruvate ⇌ chorismate  (cytoplasm)

14. isochorismate synthase, EC 5.4.99.6
   chorismate ⇌ Isochorismate  (cytoplasm)

15. 2-succinyl-6-hydroxy-2,4-cyclohexadiene-1-carboxylate synthase, EC 4.2.99.20
   Isochorismate + Succinic semialdehyde → 2-Succinyl-6-hydroxy-2,4-cyclohexadiene-1-carboxylate + Pyruvate  (cytoplasm)

16. O-succinylbenzoate-CoA synthase, EC 4.2.1.-
   2-Succinyl-6-hydroxy-2,4-cyclohexadiene-1-carboxylate → H2O + o-Succinylbenzoate  (cytoplasm)

17. o-succinylbenzoate-CoA ligase, EC 6.2.1.26
   ATP + CoA + o-Succinylbenzoate → AMP + Diphosphate + O-Succinylbenzoyl-CoA  (cytoplasm)

18. naphthoate synthase, EC 4.1.3.36
   O-Succinylbenzoyl-CoA → CoA + 1,4-Dihydroxy-2-naphthoate  (cytoplasm)

Subsystem: Ubiquinone and other terpenoid-quinone biosynthesis